# Sphingolipid metabolism - Enterobacter kobei ENHKU01
KEGG pathway eno00600
Organism: Enterobacter kobei ENHKU01 (Prokaryotes > Bacteria > Enterobacteria > Enterobacter)
Projected from a reference pathway through KEGG orthologs, so not all of it need apply to this organism.
Only part of this genome's gene assignments is listed here.
Class: Metabolism > Lipid metabolism

Reactions
- Digalactosylceramide => Galactosylceramide. Digalactosylceramide + H2O <=> Galactosylceramide + D-Galactose (R04019, EC 3.2.1.22). Catalysed by alpha-galactosidase: ECENHK_21800.
- Lactosylceramide => Glucosylceramide. Lactosylceramide + H2O <=> Glucosylceramide + D-Galactose (R03355, EC 3.2.1.23). Catalysed by beta-galactosidase: lacZ (ECENHK_05265).
- Gangliotriaosylceramide-II3 sulfate => Lactosylceramide sulfate. Gangliotriaosylceramide-II3 sulfate + H2O <=> Lactosylceramide sulfate + N-Acetyl-D-galactosamine (R12963, EC 3.2.1.52). Catalysed by hexosaminidase: ECENHK_02520.
- Globoside => alpha-D-Galactosyl-(1->4)-beta-D-galactosyl-(1->4)-beta-D-glucosyl-(1<->1)-ceramide. alpha-D-Galactosyl-(1->4)-beta-D-galactosyl-(1->4)-beta-D-glucosyl-(1<->1)-ceramide + N-Acetyl-D-galactosamine <=> Globoside + H2O (R04184, EC 3.2.1.52). Catalysed by hexosaminidase: ECENHK_02520.
- alpha-D-Galactosyl-(1->4)-beta-D-galactosyl-(1->4)-beta-D-glucosyl-(1<->1)-ceramide => Lactosylceramide. alpha-D-Galactosyl-(1->4)-beta-D-galactosyl-(1->4)-beta-D-glucosyl-(1<->1)-ceramide + H2O <=> D-Galactose + Lactosylceramide (R03618, EC 3.2.1.22). Catalysed by alpha-galactosidase: ECENHK_21800.
- N-Acetyl-D-galactosaminyl-(N-acetylneuraminyl)-D-galactosyl-D-glucosylceramide => GM3. N-Acetyl-D-galactosaminyl-(N-acetylneuraminyl)-D-galactosyl-D-glucosylceramide + H2O <=> GM3 + N-Acetyl-D-galactosamine (R04586, EC 3.2.1.52). Catalysed by hexosaminidase: ECENHK_02520.
- GA2 => Lactosylceramide. GA2 + H2O <=> Lactosylceramide + N-Acetyl-D-galactosamine (R03492, EC 3.2.1.52). Catalysed by hexosaminidase: ECENHK_02520.
